Pathway: Nucleotide excision repair - Frigidibacter mobilis
KEGG pathway daa03420
Organism: Frigidibacter mobilis (Prokaryotes > Bacteria > Alphaproteobacteria > Frigidibacter)
Genes are placed on KEGG's reference pathway by orthology. The organism may not use every step.
Class: Genetic Information Processing > Replication and repair

Nucleotide excision repair (NER) is a mechanism to recognize and repair bulky DNA damage caused by compounds, environmental carcinogens, and exposure to UV-light. In humans hereditary defects in the NER pathway are linked to at least three diseases: xeroderma pigmentosum (XP), Cockayne syndrome (CS), and trichothiodystrophy (TTD). The repair of damaged DNA involves at least 30 polypeptides within two different sub-pathways of NER known as transcription-coupled repair (TCR-NER) and global genome repair (GGR-NER). TCR refers to the expedited repair of lesions located in the actively transcribed strand of genes by RNA polymerase II (RNAP II). In GGR-NER the first step of damage recognition involves XPC-hHR23B complex together with XPE complex (in prokaryotes, uvrAB complex). The following steps of GGR-NER and TCR-NER are similar.

## Genes
- AKL17_2630: transcription-repair coupling factor [K03723; EC 5.6.2.4]
- AKL17_1838: excinuclease ABC subunit A [K03701]
- AKL17_1109: excinuclease ABC subunit B [K03702]
- AKL17_0818: excinuclease ABC subunit C [K03703]
- AKL17_2840: UvrD/REP helicase [K03657; EC 5.6.2.4]
- AKL17_3153: DNA polymerase I [K02335; EC 2.7.7.7]
- AKL17_1960: DNA ligase [K01972; EC 6.5.1.2]
